Sec pathway in Sinorhizobium meliloti 1021

Genome GCF_000006965.1 (Alphaproteobacteria); 8 of 9 orthologous groups present.

- SecA, Preprotein translocase subunit SecA (COG0653): SM_RS13460 (WP_003533499.1, 903 aa)
- SecB, Preprotein translocase subunit SecB (COG1952): SM_RS00035 (WP_010968288.1, 168 aa)
- SecE, Preprotein translocase subunit SecE (COG0690): SM_RS06850 (WP_003536180.1, 66 aa)
- SecG, Protein translocase subunit SecG (COG1314): SM_RS07340 (WP_003534731.1, 161 aa)
- SecY, Preprotein translocase subunit SecY (COG0201): SM_RS07020 (WP_003536503.1, 446 aa)
- Srp, Signal recognition particle GTPase Srp/Ffh (COG0541): SM_RS16615 (WP_003529739.1, 513 aa)
- FtsY, Signal recognition particle GTPase FtsY (COG0552): SM_RS16600 (WP_010970513.1, 548 aa)
- YidC, Membrane protein insertase Oxa1/YidC/SpoIIIJ (COG0706): SM_RS02260 (WP_013843865.1, 594 aa)
Not found in this genome: Oxa1 (COG1422)
